Organism: Xylaria hypoxylon. Proteins placed by automatic annotation (unreviewed entries).

Sub-pathway: N(2)-acetyl-L-ornithine from L-glutamate
Step 1 of 4: amino-acid N-acetyltransferase (EC 2.3.1.1). Genes: E0Z10_g1397 (A0A4Z0YSQ6)
  L-glutamate + acetyl-CoA = N-acetyl-L-glutamate + CoA + H(+) [RHEA:24292]
Step 1 of 4: amino-acid N-acetyltransferase (EC 2.3.1.1); glutamate N-acetyltransferase (EC 2.3.1.35). Genes: E0Z10_g7864 (A0A4Z0YWW0)
  L-glutamate + acetyl-CoA = N-acetyl-L-glutamate + CoA + H(+) [RHEA:24292]
  N(2)-acetyl-L-ornithine + L-glutamate = N-acetyl-L-glutamate + L-ornithine [RHEA:15349]

Not placed at a step:
Member: aspartate-semialdehyde dehydrogenase (EC 1.2.1.11). Genes: E0Z10_g6016 (A0A4Z0YUF4)
  L-aspartate 4-semialdehyde + phosphate + NADP(+) = 4-phospho-L-aspartate + NADPH + H(+) [RHEA:24284]
Other members. Genes: E0Z10_g9426 (A0A4Z0Y686), E0Z10_g8719 (A0A4Z0YM42), E0Z10_g9631 (A0A4Z0YRJ0), E0Z10_g4329 (A0A4Z0YYB9), E0Z10_g5670 (A0A4Z0Z3B9)

Pathway: L-arginine biosynthesis (amino-acid biosynthesis) in Xylaria hypoxylon.
